Organism: Saccharothrix syringae. Proteins placed by automatic annotation (unreviewed entries).

Sub-pathway: iminoaspartate from L-aspartate (oxidase route)
Step 1 of 1: L-aspartate oxidase (EC 1.4.3.16). Genes: EKG83_38560 (A0A5Q0H8J1)
  L-aspartate + O2 = iminosuccinate + H2O2 [RHEA:25876]

Sub-pathway: nicotinate D-ribonucleotide from nicotinate
Step 1 of 1: nicotinate phosphoribosyltransferase (EC 6.3.4.21). Genes: EKG83_05875 (A0A5Q0GUL7), EKG83_21540 (A0A5Q0H0H1)
  5-phospho-alpha-D-ribose 1-diphosphate + nicotinate + ATP + H2O = nicotinate beta-D-ribonucleotide + ADP + phosphate + diphosphate [RHEA:36163]

Sub-pathway: quinolinate from L-kynurenine
Step 2 of 3: kynureninase (EC 3.7.1.3). Genes: kynU (EKG83_01455, A0A5Q0GS36), kynU (EKG83_27615, A0A5Q0H367)
  L-kynurenine + H2O = anthranilate + L-alanine + H(+) [RHEA:16813]
  3-hydroxy-L-kynurenine + H2O = 3-hydroxyanthranilate + L-alanine + H(+) [RHEA:25143]

Sub-pathway: nicotinate D-ribonucleotide from quinolinate
Step 1 of 1: nicotinate-nucleotide diphosphorylase (carboxylating) (EC 2.4.2.19). Genes: EKG83_38555 (A0A5Q0H8J3)
  nicotinate beta-D-ribonucleotide + CO2 + diphosphate = quinolinate + 5-phospho-alpha-D-ribose 1-diphosphate + 2 H(+) [RHEA:12733]

Sub-pathway: deamido-NAD(+) from nicotinate D-ribonucleotide
Step 1 of 1: nicotinate-nucleotide adenylyltransferase (EC 2.7.7.18). Genes: nadD (EKG83_06990, A0A5Q0GUE1)
  nicotinate beta-D-ribonucleotide + ATP + H(+) = deamido-NAD(+) + diphosphate [RHEA:22860]

Sub-pathway: NAD(+) from deamido-NAD(+) (L-Gln route)
Step 1 of 1: NAD(+) synthase (glutamine-hydrolyzing) (EC 6.3.5.1). Genes: nadE (EKG83_04755, A0A5Q0GSK0)
  deamido-NAD(+) + L-glutamine + ATP + H2O = L-glutamate + AMP + diphosphate + NAD(+) + H(+) [RHEA:24384]

Not placed at a step:
Other members. Genes: nadA (EKG83_38565, A0A5Q0H8N6)

Pathway: NAD(+) biosynthesis (cofactor biosynthesis) in Saccharothrix syringae.
